Organism: Blastochloris viridis ATCC 19567, genome GCF_001402875.1 (Alphaproteobacteria); 7 of 13 orthologous groups of one pathway present.

- PanB, Ketopantoate hydroxymethyltransferase (COG0413; EC 2.1.2.11): BVIR_RS03225 (WP_055036407.1, 275 aa)
- PanD, Aspartate 1-decarboxylase (COG0853; EC 4.1.1.11): BVIR_RS02070 (WP_236823662.1, 139 aa)
- PanC, Pantothenate synthetase (pantoate--beta-alanine ligase, AMP-forming) (COG0414; EC 6.3.2.1): BVIR_RS07055 (WP_055037057.1, 286 aa)
- CoaA, Pantothenate kinase (COG1072; EC 2.7.1.33): BVIR_RS15910 (WP_055038509.1, 320 aa)
- CoaBC, Phosphopantothenoylcysteine synthetase (COG0452; EC 4.1.1.36;EC 6.3.2.5): BVIR_RS15500 (WP_055038445.1, 407 aa)
- CoaD, Phosphopantetheine adenylyltransferase (COG0669; EC 2.7.7.3): BVIR_RS07365 (WP_055037108.1, 165 aa)
- CoaE, Dephospho-CoA kinase (COG0237; EC 2.7.1.24): BVIR_RS15985 (WP_055038522.1, 198 aa)
Not found in this genome: PanE (COG1893), GadA (COG0076), aPPS (COG1701), PanK (COG5146), PoK (COG1829), CAB4 (COG1019)

Pathway or system: Pantothenate/CoA biosynthesis.
